Clusters of the STRING functional association network
Organism: Glycine max
Each line gives the genes, then the name.

A0A0R0GPR8, I1K0B7_SOYBN, I1KJI7_SOYBN, I1LXW1_SOYBN, I1M384_SOYBN, K7MPZ4_SOYBN -> Mixed, incl. dUTPase, and Deoxycytidylate deaminase-related
LOC100500470, A0A0R0GQL8, A0A0R0I0E5, A0A0R0JMP6, A0A0R0KXU6, C6T4F9_SOYBN, C6TA28_SOYBN, I1JBI0_SOYBN, I1JQP4_SOYBN, I1K081_SOYBN, I1K4X3_SOYBN, I1KTG2_SOYBN, I1KTT7_SOYBN, I1KWW6_SOYBN, I1L966_SOYBN, I1LCQ5_SOYBN, I1LEN6_SOYBN, I1MJH0_SOYBN, K7KP86_SOYBN, K7L4E8_SOYBN, K7LVH9_SOYBN, K7MH71_SOYBN, K7N4D6_SOYBN -> Mixed, incl. De novo CTP biosynthetic process, and These are enzymes that catalyze nonsubstrate specific conversions of nucleoside diphosphates to nucleoside triphosphates. These enzymes play important roles in bacterial growth, signal transduction and pathogenicity.
LOC100500470, A0A0R0GQL8, A0A0R0I0E5, C6T4F9_SOYBN, C6TA28_SOYBN, I1JBI0_SOYBN, I1JQP4_SOYBN, I1K081_SOYBN, I1K4X3_SOYBN, I1KTG2_SOYBN, I1KTT7_SOYBN, I1KWW6_SOYBN, I1LCQ5_SOYBN, I1MJH0_SOYBN, K7L4E8_SOYBN, K7LVH9_SOYBN, K7MH71_SOYBN -> Mixed, incl. These are enzymes that catalyze nonsubstrate specific conversions of nucleoside diphosphates to nucleoside triphosphates. These enzymes play important roles in bacterial growth, signal transduction and pathogenicity., and CTP synthase
A0A0R0GQL8, A0A0R0I0E5, C6T4F9_SOYBN, C6TA28_SOYBN, I1JBI0_SOYBN, I1K081_SOYBN, I1K4X3_SOYBN, I1KTG2_SOYBN, I1KTT7_SOYBN, I1KWW6_SOYBN, I1MJH0_SOYBN, K7LVH9_SOYBN -> CTP synthase, and These are enzymes that catalyze nonsubstrate specific conversions of nucleoside diphosphates to nucleoside triphosphates. These enzymes play important roles in bacterial growth, signal transduction and pathogenicity.
C6T4F9_SOYBN, I1K081_SOYBN, I1K4X3_SOYBN, I1KTG2_SOYBN, I1KWW6_SOYBN, I1MJH0_SOYBN -> Uridylate kinase, and CTP synthase
LOC100500470, I1JQP4_SOYBN, I1LCQ5_SOYBN, K7L4E8_SOYBN, K7MH71_SOYBN -> Mixed, incl. NAD transmembrane transport, and Uridylate kinase
LOC100791686, LOC100809163, A0A0R0ISZ5, LOC100782332, LOC100799747, C6TC28_SOYBN, C6ZS32_SOYBN, I1JK94_SOYBN, I1JM61_SOYBN, I1JNE4_SOYBN, I1JQN9_SOYBN, I1K6J0_SOYBN, I1KHC4_SOYBN, I1KPA4_SOYBN, I1KPJ5_SOYBN, I1KRJ0_SOYBN, I1L699_SOYBN, I1LYG1_SOYBN, I1LZE1_SOYBN, I1MDY7_SOYBN, I1MK11_SOYBN, I1N3Z5_SOYBN, I1NB87_SOYBN, K7K8T8_SOYBN, K7KDU1_SOYBN, K7KQV6_SOYBN, K7L068_SOYBN, K7L5C2_SOYBN, K7LS81_SOYBN, K7M9H6_SOYBN -> Riboflavin metabolic process, and RelA/SpoT
LOC100791686, A0A0R0ISZ5, LOC100799747, C6TC28_SOYBN, C6ZS32_SOYBN, I1JM61_SOYBN, I1JNE4_SOYBN, I1JQN9_SOYBN, I1KHC4_SOYBN, I1KPJ5_SOYBN, I1LYG1_SOYBN, I1LZE1_SOYBN, I1MK11_SOYBN, I1NB87_SOYBN, K7K8T8_SOYBN, K7KDU1_SOYBN, K7KQV6_SOYBN, K7LS81_SOYBN -> Mixed, incl. RelA/SpoT, and GTP cyclohydrolase activity
LOC100791686, LOC100799747, C6TC28_SOYBN, I1JNE4_SOYBN, I1KPJ5_SOYBN, I1LYG1_SOYBN, I1MK11_SOYBN, K7K8T8_SOYBN, K7KDU1_SOYBN, K7KQV6_SOYBN -> Mixed, incl. RelA/SpoT, and GTP cyclohydrolase II
LOC100799747, C6TC28_SOYBN, I1JNE4_SOYBN, I1KPJ5_SOYBN, I1LYG1_SOYBN -> Mixed, incl. Ham1 family, and Guanylate kinase
LOC100809163, LOC100782332, I1JK94_SOYBN, I1KRJ0_SOYBN, I1L699_SOYBN, I1MDY7_SOYBN, I1N3Z5_SOYBN, K7L068_SOYBN, K7L5C2_SOYBN, K7M9H6_SOYBN -> Riboflavin metabolic process
I1JK94_SOYBN, I1L699_SOYBN, I1N3Z5_SOYBN, K7L068_SOYBN, K7M9H6_SOYBN -> Riboflavin biosynthesis protein RibD
LOC100796561, A0A0R0FP82, A0A0R0FQ08, A0A0R0GK79, A0A0R0H5U8, LOC100786311, LOC100799472, A0A0R0JD84, A0A0R0JHV9, A0A0R0KAM2, A0A0R0KCM6, A0A0R0LED1, LOC100816213, LOC100785811, LOC100810926, C6T0B7_SOYBN, C6TNL4_SOYBN, C6ZJY6_SOYBN, C6ZJZ0_SOYBN, I1J9Y8_SOYBN, I1JMR8_SOYBN, I1JTW7_SOYBN, I1JX10_SOYBN, I1JZE1_SOYBN, I1K1P3_SOYBN, I1K4A3_SOYBN, DHFR-TS, I1K8C9_SOYBN, I1KCM4_SOYBN, I1KG02_SOYBN, I1KNF5_SOYBN, I1KU44_SOYBN, I1KYY0_SOYBN, I1L4U2_SOYBN, I1L9Z8_SOYBN, I1LFG6_SOYBN, I1LQ11_SOYBN, I1LYL1_SOYBN, I1M923_SOYBN, I1MFI3_SOYBN, I1MKX7_SOYBN, I1MR41_SOYBN, I1NB44_SOYBN, I1NDC6_SOYBN, I1NDD7_SOYBN, I1NJ85_SOYBN, K7K4Z2_SOYBN, K7KDB4_SOYBN, K7KE36_SOYBN, K7KHI6_SOYBN, K7KUF0_SOYBN, K7KYI8_SOYBN, K7L370_SOYBN, K7LB48_SOYBN, K7MHQ6_SOYBN, DRTS_SOYBN, pur3 -> One carbon pool by folate, and Glycine degradation
LOC100796561, A0A0R0FQ08, A0A0R0GK79, LOC100786311, LOC100799472, A0A0R0JD84, A0A0R0KCM6, LOC100816213, LOC100785811, LOC100810926, C6T0B7_SOYBN, C6TNL4_SOYBN, C6ZJY6_SOYBN, C6ZJZ0_SOYBN, I1J9Y8_SOYBN, I1JMR8_SOYBN, I1JTW7_SOYBN, I1JX10_SOYBN, I1JZE1_SOYBN, I1K1P3_SOYBN, DHFR-TS, I1K8C9_SOYBN, I1KCM4_SOYBN, I1KG02_SOYBN, I1KNF5_SOYBN, I1KU44_SOYBN, I1KYY0_SOYBN, I1L4U2_SOYBN, I1L9Z8_SOYBN, I1LFG6_SOYBN, I1LQ11_SOYBN, I1LYL1_SOYBN, I1M923_SOYBN, I1MFI3_SOYBN, I1MKX7_SOYBN, I1MR41_SOYBN, I1NB44_SOYBN, I1NDC6_SOYBN, I1NJ85_SOYBN, K7K4Z2_SOYBN, K7KDB4_SOYBN, K7KE36_SOYBN, K7KHI6_SOYBN, K7KUF0_SOYBN, K7KYI8_SOYBN, K7LB48_SOYBN, K7MHQ6_SOYBN, DRTS_SOYBN, pur3 -> One carbon pool by folate, and Glycine cleavage complex
LOC100796561, A0A0R0FQ08, LOC100786311, LOC100799472, A0A0R0JD84, A0A0R0KCM6, LOC100816213, LOC100785811, LOC100810926, C6T0B7_SOYBN, C6ZJY6_SOYBN, C6ZJZ0_SOYBN, I1J9Y8_SOYBN, I1JTW7_SOYBN, I1JX10_SOYBN, I1JZE1_SOYBN, I1K1P3_SOYBN, DHFR-TS, I1K8C9_SOYBN, I1KCM4_SOYBN, I1KG02_SOYBN, I1KNF5_SOYBN, I1L4U2_SOYBN, I1L9Z8_SOYBN, I1LFG6_SOYBN, I1LQ11_SOYBN, I1LYL1_SOYBN, I1M923_SOYBN, I1MFI3_SOYBN, I1MKX7_SOYBN, I1MR41_SOYBN, I1NB44_SOYBN, I1NDC6_SOYBN, I1NJ85_SOYBN, K7K4Z2_SOYBN, K7KE36_SOYBN, K7KHI6_SOYBN, K7KUF0_SOYBN, K7KYI8_SOYBN, K7LB48_SOYBN, K7MHQ6_SOYBN, DRTS_SOYBN, pur3 -> One carbon pool by folate, and Glycine cleavage complex
LOC100796561, A0A0R0FQ08, LOC100786311, A0A0R0JD84, A0A0R0KCM6, LOC100816213, LOC100785811, LOC100810926, C6T0B7_SOYBN, C6ZJY6_SOYBN, I1J9Y8_SOYBN, I1JTW7_SOYBN, DHFR-TS, I1K8C9_SOYBN, I1KNF5_SOYBN, I1LQ11_SOYBN, I1M923_SOYBN, I1MFI3_SOYBN, I1MR41_SOYBN, I1NDC6_SOYBN, K7KHI6_SOYBN, K7KUF0_SOYBN, K7LB48_SOYBN, DRTS_SOYBN -> Glycine catabolic process, and Thymidylate synthase
LOC100796561, LOC100786311, A0A0R0KCM6, LOC100816213, C6T0B7_SOYBN, C6ZJY6_SOYBN, I1J9Y8_SOYBN, I1JTW7_SOYBN, DHFR-TS, I1K8C9_SOYBN, I1KNF5_SOYBN, I1LQ11_SOYBN, I1M923_SOYBN, I1MFI3_SOYBN, I1MR41_SOYBN, I1NDC6_SOYBN, K7KHI6_SOYBN, K7KUF0_SOYBN, DRTS_SOYBN -> Glycine catabolic process, and Thymidylate synthase
LOC100786311, A0A0R0KCM6, LOC100816213, C6T0B7_SOYBN, I1J9Y8_SOYBN, DHFR-TS, I1K8C9_SOYBN, I1LQ11_SOYBN, I1MR41_SOYBN, K7KHI6_SOYBN, DRTS_SOYBN -> Thymidylate synthase, and Glycine cleavage T-protein C-terminal barrel domain
LOC100786311, I1J9Y8_SOYBN, DHFR-TS, I1LQ11_SOYBN, K7KHI6_SOYBN, DRTS_SOYBN -> Thymidylate synthase
LOC100799472, C6ZJZ0_SOYBN, I1JX10_SOYBN, I1K1P3_SOYBN, I1KCM4_SOYBN, I1L4U2_SOYBN, I1L9Z8_SOYBN, I1LFG6_SOYBN, I1MKX7_SOYBN, I1NJ85_SOYBN, K7K4Z2_SOYBN, K7MHQ6_SOYBN, pur3 -> One carbon pool by folate
LOC100799472, I1L9Z8_SOYBN, I1LFG6_SOYBN, I1MKX7_SOYBN, I1NJ85_SOYBN, pur3 -> Formate--tetrahydrofolate ligase, and Phosphoribosylglycinamide formyltransferase
A0A0R0GHX9, I1JM95_SOYBN, I1NIT7_SOYBN, K7LCA6_SOYBN, K7LJW1_SOYBN -> Mixed, incl. U11-48K-like CHHC zinc finger, and Ribosomal S24e conserved site
A0A0R0FY73, I1K570_SOYBN, I1LGL4_SOYBN, I1MJ67_SOYBN, K7L6A4_SOYBN -> Mixed, incl. YgfZ/GcvT, and At4g14100-like
LOC100800811, LOC100812952, SGT3, C6ZJY9_SOYBN, I1JRS5_SOYBN, I1JUN3_SOYBN, I1K6K2_SOYBN, I1MXB1_SOYBN, K7KKI8_SOYBN, K7KW60_SOYBN, SGT2 -> Glycine biosynthetic process, and Phosphoserine phosphatase
SGT3, C6ZJY9_SOYBN, I1K6K2_SOYBN, K7KKI8_SOYBN, K7KW60_SOYBN, SGT2 -> Phosphoserine phosphatase, and Serine-pyruvate aminotransferase/2-aminoethylphosphonate-pyruvate transaminase
LOC100800811, LOC100812952, I1JRS5_SOYBN, I1JUN3_SOYBN, I1MXB1_SOYBN -> Threonine aldolase activity, and Glycine cleavage system P-protein
A0A0R0EZE7, A0A0R0H0R3, A0A0R0HBI1, A0A0R0HYN9, I1JGX0_SOYBN, I1JMH3_SOYBN, PUR1-2, I1K506_SOYBN, I1KJD2_SOYBN, I1KNV7_SOYBN, I1KPB0_SOYBN, I1KTW9_SOYBN, I1L5G4_SOYBN, I1LPW4_SOYBN, I1MAX9_SOYBN, I1MSY9_SOYBN, I1MVC6_SOYBN, I1MZA8_SOYBN, K7K8Q2_SOYBN, K7LFD8_SOYBN, PURD, K7LJS8_SOYBN, K7LRK7_SOYBN, K7N241_SOYBN, K7N525_SOYBN, PUR1, PUR3 -> De novo IMP biosynthetic process, and Ribose-phosphate pyrophosphokinase, bacterial-type
A0A0R0EZE7, A0A0R0H0R3, A0A0R0HBI1, A0A0R0HYN9, I1JGX0_SOYBN, I1K506_SOYBN, I1KNV7_SOYBN, I1KPB0_SOYBN, I1KTW9_SOYBN, I1L5G4_SOYBN, I1MAX9_SOYBN, I1MSY9_SOYBN, I1MZA8_SOYBN, K7K8Q2_SOYBN, PURD, K7LJS8_SOYBN, K7LRK7_SOYBN, K7N241_SOYBN, K7N525_SOYBN, PUR1, PUR3 -> De novo IMP biosynthetic process, and UreD urease accessory protein
A0A0R0EZE7, A0A0R0HBI1, A0A0R0HYN9, I1JGX0_SOYBN, I1K506_SOYBN, I1KNV7_SOYBN, I1MAX9_SOYBN, I1MZA8_SOYBN, K7K8Q2_SOYBN, K7LJS8_SOYBN, K7LRK7_SOYBN, K7N241_SOYBN, K7N525_SOYBN, PUR1 -> De novo IMP biosynthetic process, and UreD urease accessory protein
I1JGX0_SOYBN, I1K506_SOYBN, I1KNV7_SOYBN, I1MAX9_SOYBN, I1MZA8_SOYBN, K7LJS8_SOYBN, K7LRK7_SOYBN, K7N525_SOYBN -> PurM-like, C-terminal domain, and PurE domain
I1JMH3_SOYBN, PUR1-2, I1KJD2_SOYBN, I1LPW4_SOYBN, I1MVC6_SOYBN, K7LFD8_SOYBN -> Ribose-phosphate pyrophosphokinase, bacterial-type, and Glutamine amidotransferase domain
I1J8D7_SOYBN, I1JCA9_SOYBN, I1KG47_SOYBN, I1KVS6_SOYBN, I1LEI9_SOYBN, I1LI96_SOYBN, I1M5N7_SOYBN, I1M611_SOYBN, I1MCK5_SOYBN, I1MJD2_SOYBN, I1NFX7_SOYBN -> Serine biosynthesis, and Glycerate kinase activity
I1J8D7_SOYBN, I1JCA9_SOYBN, I1KG47_SOYBN, I1KVS6_SOYBN, I1LI96_SOYBN, I1M611_SOYBN -> Serine biosynthesis
GLYMA_U037000, A0A0R0GP07, A0A0R0H563, LOC100526908, A0A0R0L1K0, A0A0R0LCG5, C6T284_SOYBN, C6T502_SOYBN, I1J6S8_SOYBN, I1JGE2_SOYBN, I1KZ27_SOYBN, I1L974_SOYBN, I1M2Y6_SOYBN, K7K7V7_SOYBN, K7K829_SOYBN, K7KAN4_SOYBN, K7KIU8_SOYBN, K7LIJ3_SOYBN, K7M5A2_SOYBN, K7MG23_SOYBN, K7MPN5_SOYBN, K7MSK2_SOYBN, K7MUD8_SOYBN, K7MWI4_SOYBN, GH -> Folic acid-containing compound biosynthetic process, and Dihydroneopterin triphosphate pyrophosphohydrolase activity
C6SWA9_SOYBN, C6TMH8_SOYBN, I1JR90_SOYBN, I1NH37_SOYBN, K7K7D5_SOYBN -> Mixed, incl. Ribosomal protein L3, archaeal/eukaryotic type, and Ribosomal protein P2
GLYMA_U037000, A0A0R0GP07, LOC100526908, A0A0R0L1K0, A0A0R0LCG5, C6T284_SOYBN, C6T502_SOYBN, I1J6S8_SOYBN, I1KZ27_SOYBN, I1L974_SOYBN, K7K7V7_SOYBN, K7K829_SOYBN, K7KAN4_SOYBN, K7KIU8_SOYBN, K7LIJ3_SOYBN, K7M5A2_SOYBN, K7MG23_SOYBN, K7MSK2_SOYBN, K7MUD8_SOYBN, K7MWI4_SOYBN -> Folic acid-containing compound biosynthetic process, and Dihydroneopterin triphosphate pyrophosphohydrolase activity
A0A0R0GP07, LOC100526908, A0A0R0LCG5, C6T284_SOYBN, C6T502_SOYBN, I1J6S8_SOYBN, I1KZ27_SOYBN, I1L974_SOYBN, K7K7V7_SOYBN, K7KAN4_SOYBN, K7KIU8_SOYBN, K7LIJ3_SOYBN, K7M5A2_SOYBN, K7MG23_SOYBN, K7MSK2_SOYBN -> Folic acid-containing compound biosynthetic process
LOC100526908, A0A0R0LCG5, C6T284_SOYBN, C6T502_SOYBN, I1KZ27_SOYBN, I1L974_SOYBN, K7K7V7_SOYBN, K7LIJ3_SOYBN, K7MG23_SOYBN, K7MSK2_SOYBN -> GTP cyclohydrolase I, C-terminal/NADPH-dependent 7-cyano-7-deazaguanine reductase, and Pterin-binding domain
A0A0R0LCG5, C6T284_SOYBN, C6T502_SOYBN, I1KZ27_SOYBN, K7MG23_SOYBN -> GTP cyclohydrolase I, C-terminal/NADPH-dependent 7-cyano-7-deazaguanine reductase
A0A0R0IUS1, LOC100499634, rhg1-like, RHG4, HS1pro1, GPA2 -> Mixed, incl. Palmitate, and Hs1pro-1 N-terminus
